Peptidoglycan biosynthesis - Fusobacterium mortiferum
KEGG pathway fmo00550
Organism: Fusobacterium mortiferum (Prokaryotes > Bacteria > Fusobacteriota > Fusobacterium)
Derived from the reference map by orthology, which does not show that the pathway is active here.
Class: Metabolism > Glycan biosynthesis and metabolism

Reactions
UDP-N-acetyl-alpha-D-glucosamine => UDP-N-acetyl-3-(1-carboxyvinyl)-D-glucosamine. Phosphoenolpyruvate + UDP-N-acetyl-alpha-D-glucosamine <=> UDP-N-acetyl-3-(1-carboxyvinyl)-D-glucosamine + Orthophosphate (R00660, EC 2.5.1.7). Catalysed by UDP-N-acetylglucosamine 1-carboxyvinyltransferase: murA (C4N19_03320).
UDP-N-acetyl-3-(1-carboxyvinyl)-D-glucosamine => UDP-N-acetylmuramate. UDP-N-acetylmuramate + NAD+ <=> UDP-N-acetyl-3-(1-carboxyvinyl)-D-glucosamine + NADH + H+ (R03191, EC 1.3.1.98). Catalysed by UDP-N-acetylmuramate dehydrogenase: C4N19_02370.
UDP-N-acetylmuramate => UDP-N-acetylmuramoyl-L-alanine. ATP + UDP-N-acetylmuramate + L-Alanine <=> ADP + Orthophosphate + UDP-N-acetylmuramoyl-L-alanine (R03193, EC 6.3.2.8). Catalysed by UDP-N-acetylmuramate--alanine ligase: murC (C4N19_02375).
UDP-N-acetylmuramoyl-L-alanine => UDP-N-acetylmuramoyl-L-alanyl-D-glutamate. ATP + UDP-N-acetylmuramoyl-L-alanine + D-Glutamate <=> ADP + Orthophosphate + UDP-N-acetylmuramoyl-L-alanyl-D-glutamate (R02783, EC 6.3.2.9). Catalysed by UDP-N-acetylmuramoylalanine--D-glutamate ligase: murD (C4N19_02385).
UDP-N-acetylmuramoyl-L-alanyl-gamma-D-glutamyl-L-lysine + D-Alanyl-D-alanine => UDPMurNAc(oyl-L-Ala-D-gamma-Glu-L-Lys-D-Ala-D-Ala). ATP + UDP-N-acetylmuramoyl-L-alanyl-gamma-D-glutamyl-L-lysine + D-Alanyl-D-alanine <=> ADP + Orthophosphate + UDPMurNAc(oyl-L-Ala-D-gamma-Glu-L-Lys-D-Ala-D-Ala) (R04573, EC 6.3.2.10). Catalysed by UDP-N-acetylmuramoyl-tripeptide--D-alanyl-D-alanine ligase: C4N19_02395.
UDPMurNAc(oyl-L-Ala-D-gamma-Glu-L-Lys-D-Ala-D-Ala) + di-trans,poly-cis-Undecaprenyl phosphate => MurAc(oyl-L-Ala-D-gamma-Glu-L-Lys-D-Ala-D-Ala)-diphospho-undecaprenol. UDPMurNAc(oyl-L-Ala-D-gamma-Glu-L-Lys-D-Ala-D-Ala) + di-trans,poly-cis-Undecaprenyl phosphate <=> UMP + MurAc(oyl-L-Ala-D-gamma-Glu-L-Lys-D-Ala-D-Ala)-diphospho-undecaprenol (R05629, EC 2.7.8.13). Catalysed by phospho-N-acetylmuramoyl-pentapeptide-transferase: mraY (C4N19_02390).
MurAc(oyl-L-Ala-D-gamma-Glu-L-Lys-D-Ala-D-Ala)-diphospho-undecaprenol => Undecaprenyl-diphospho-N-acetylmuramoyl-(N-acetylglucosamine)-L-alanyl-gamma-D-glutamyl-L-lysyl-D-alanyl-D-alanine. MurAc(oyl-L-Ala-D-gamma-Glu-L-Lys-D-Ala-D-Ala)-diphospho-undecaprenol + UDP-N-acetyl-alpha-D-glucosamine <=> Undecaprenyl-diphospho-N-acetylmuramoyl-(N-acetylglucosamine)-L-alanyl-gamma-D-glutamyl-L-lysyl-D-alanyl-D-alanine + UDP (R05662, EC 2.4.1.227). Catalysed by UDP-N-acetylglucosamine--N-acetylmuramyl-(pentapeptide) pyrophosphoryl-undecaprenol N-acetylglucosamine transferase: murG (C4N19_02380).
UDP-N-acetylmuramoyl-L-alanyl-D-glutamate => UDP-N-acetylmuramoyl-L-alanyl-gamma-D-glutamyl-meso-2,6-diaminopimelate. ATP + UDP-N-acetylmuramoyl-L-alanyl-D-glutamate + meso-2,6-Diaminoheptanedioate <=> ADP + Orthophosphate + UDP-N-acetylmuramoyl-L-alanyl-gamma-D-glutamyl-meso-2,6-diaminopimelate (R02788, EC 6.3.2.13). Catalysed by UDP-N-acetylmuramoyl-L-alanyl-D-glutamate--2,6-diaminopimelate ligase: C4N19_00960.
UDP-N-acetylmuramoyl-L-alanyl-gamma-D-glutamyl-meso-2,6-diaminopimelate + D-Alanyl-D-alanine => UDP-N-acetylmuramoyl-L-alanyl-D-glutamyl-6-carboxy-L-lysyl-D-alanyl-D-alanine. ATP + UDP-N-acetylmuramoyl-L-alanyl-gamma-D-glutamyl-meso-2,6-diaminopimelate + D-Alanyl-D-alanine <=> ADP + Orthophosphate + UDP-N-acetylmuramoyl-L-alanyl-D-glutamyl-6-carboxy-L-lysyl-D-alanyl-D-alanine (R04617, EC 6.3.2.10). Catalysed by UDP-N-acetylmuramoyl-tripeptide--D-alanyl-D-alanine ligase: C4N19_02395.
UDP-N-acetylmuramoyl-L-alanyl-D-glutamyl-6-carboxy-L-lysyl-D-alanyl-D-alanine + di-trans,poly-cis-Undecaprenyl phosphate => Undecaprenyl-diphospho-N-acetylmuramoyl-L-alanyl-D-glutamyl-meso-2,6-diaminopimeloyl-D-alanyl-D-alanine. UDP-N-acetylmuramoyl-L-alanyl-D-glutamyl-6-carboxy-L-lysyl-D-alanyl-D-alanine + di-trans,poly-cis-Undecaprenyl phosphate <=> UMP + Undecaprenyl-diphospho-N-acetylmuramoyl-L-alanyl-D-glutamyl-meso-2,6-diaminopimeloyl-D-alanyl-D-alanine (R05630, EC 2.7.8.13). Catalysed by phospho-N-acetylmuramoyl-pentapeptide-transferase: mraY.
Undecaprenyl-diphospho-N-acetylmuramoyl-L-alanyl-D-glutamyl-meso-2,6-diaminopimeloyl-D-alanyl-D-alanine => Undecaprenyl-diphospho-N-acetylmuramoyl-(N-acetylglucosamine)-L-alanyl-D-glutamyl-meso-2,6-diaminopimeloyl-D-alanyl-D-alanine. Undecaprenyl-diphospho-N-acetylmuramoyl-L-alanyl-D-glutamyl-meso-2,6-diaminopimeloyl-D-alanyl-D-alanine + UDP-N-acetyl-alpha-D-glucosamine <=> Undecaprenyl-diphospho-N-acetylmuramoyl-(N-acetylglucosamine)-L-alanyl-D-glutamyl-meso-2,6-diaminopimeloyl-D-alanyl-D-alanine + UDP (R05032, EC 2.4.1.227). Catalysed by UDP-N-acetylglucosamine--N-acetylmuramyl-(pentapeptide) pyrophosphoryl-undecaprenol N-acetylglucosamine transferase: murG.
UDP-N-acetyl-3-(1-carboxyvinyl)-D-glucosamine => UDP-N-acetylmuramate. UDP-N-acetylmuramate + NADP+ <=> UDP-N-acetyl-3-(1-carboxyvinyl)-D-glucosamine + NADPH + H+ (R03192, EC 1.3.1.98). Catalysed by UDP-N-acetylmuramate dehydrogenase: C4N19_02370.
D-Alanine <=> D-Alanyl-D-alanine. ATP + 2 D-Alanine <=> ADP + Orthophosphate + D-Alanyl-D-alanine (R01150, EC 6.3.2.4). Catalysed by D-alanine-D-alanine ligase: C4N19_02365.
trans,trans-Farnesyl diphosphate => di-trans,poly-cis-Undecaprenyl diphosphate. trans,trans-Farnesyl diphosphate + 8 Isopentenyl diphosphate <=> di-trans,poly-cis-Undecaprenyl diphosphate + 8 Diphosphate (R06447, EC 2.5.1.31). Catalysed by undecaprenyl diphosphate synthase: C4N19_01880.
di-trans,poly-cis-Undecaprenyl diphosphate => di-trans,poly-cis-Undecaprenyl phosphate. di-trans,poly-cis-Undecaprenyl diphosphate + H2O <=> di-trans,poly-cis-Undecaprenyl phosphate + Orthophosphate (R05627, EC 3.6.1.27). Catalysed by undecaprenyl-diphosphatase: C4N19_06360.

Other genes on the map
C4N19_11505: FtsW\/RodA\/SpoVE family cell cycle protein [K03588; EC 2.4.99.28]
C4N19_08375: penicillin-binding protein [K05366; EC 2.4.99.28, 3.4.16.4]
pbpC (C4N19_07665): penicillin-binding protein 1C [K05367; EC 2.4.99.28]
mrdA (C4N19_04810): penicillin-binding protein 2 [K05515; EC 3.4.16.4]
C4N19_12270: rod shape-determining protein RodA [K05837; EC 2.4.99.28]
dacB (C4N19_07960): D-alanyl-D-alanine carboxypeptidase/D-alanyl-D-alanine-endopeptidase [K07259; EC 3.4.16.4, 3.4.21.-]
